Guanine degradation in Limosa lapponica baueri

Class: Purine metabolism. Proteins placed by automatic annotation (unreviewed entries).

Sub-pathway: xanthine from guanine
Step 1 of 1: guanine deaminase (EC 3.5.4.3). Genes: llap_4009 (A0A2I0UI06)
  guanine + H2O + H(+) = xanthine + NH4(+) [RHEA:14665]
